UMP biosynthesis via de novo pathway in Pediococcus argentinicus

Class: Pyrimidine metabolism. Proteins placed by automatic annotation (unreviewed entries).

Sub-pathway: (S)-dihydroorotate from bicarbonate
Step 1 of 3: carbamoyl-phosphate synthase (glutamine-hydrolyzing) (EC 6.3.5.5); glutaminase (EC 3.5.1.2). Genes: carA (IV88_GL000113, A0A0R2NKR1)
  hydrogencarbonate + L-glutamine + 2 ATP + H2O = carbamoyl phosphate + L-glutamate + 2 ADP + phosphate + 2 H(+) [RHEA:18633]
  L-glutamine + H2O = L-glutamate + NH4(+) [RHEA:15889]
